Clusters of the STRING functional association network
Organism: Panicum hallii var. hallii

Histone deacetylation, and Methyl-CpG DNA binding: GQ55_9G162900, GQ55_9G361300, GQ55_9G361200, GQ55_9G431200, GQ55_9G450700, GQ55_8G228400, GQ55_8G228100, GQ55_8G228200, GQ55_7G054000, GQ55_7G064700, GQ55_7G130200, GQ55_7G243800, GQ55_6G065200, GQ55_6G075800, GQ55_6G077200, GQ55_6G076700, GQ55_6G076800, GQ55_6G077100, GQ55_6G149500, GQ55_6G174700, GQ55_6G255300, GQ55_5G069600, GQ55_5G160700, GQ55_5G240700, GQ55_5G239700, GQ55_5G246100, GQ55_5G267200, GQ55_5G269000, GQ55_5G449600, GQ55_5G449500, GQ55_4G018800, GQ55_4G072100, GQ55_4G081600, GQ55_4G100700, GQ55_4G106200, GQ55_4G312400, GQ55_4G315100, GQ55_4G324600, GQ55_3G048200, GQ55_3G097500, GQ55_3G141900, GQ55_3G149400, GQ55_3G200600, GQ55_3G252000, GQ55_3G276000, GQ55_3G378500, GQ55_3G419000, GQ55_3G430900, GQ55_2G033400, GQ55_2G303800, GQ55_2G306000, GQ55_2G368200, GQ55_2G426200, GQ55_1G034000, GQ55_1G084600, GQ55_1G088400, GQ55_1G166500, GQ55_1G363300, GQ55_1G404700, GQ55_1G437500
Histone deacetylation, and Methyl-CpG DNA binding: GQ55_9G162900, GQ55_9G361200, GQ55_9G431200, GQ55_9G450700, GQ55_8G228400, GQ55_8G228100, GQ55_8G228200, GQ55_7G054000, GQ55_7G064700, GQ55_7G130200, GQ55_7G243800, GQ55_6G065200, GQ55_6G075800, GQ55_6G077200, GQ55_6G076700, GQ55_6G076800, GQ55_6G077100, GQ55_6G149500, GQ55_6G255300, GQ55_5G069600, GQ55_5G160700, GQ55_5G240700, GQ55_5G239700, GQ55_5G246100, GQ55_5G267200, GQ55_5G269000, GQ55_5G449600, GQ55_5G449500, GQ55_4G018800, GQ55_4G072100, GQ55_4G081600, GQ55_4G100700, GQ55_4G106200, GQ55_4G312400, GQ55_4G315100, GQ55_4G324600, GQ55_3G048200, GQ55_3G097500, GQ55_3G200600, GQ55_3G252000, GQ55_3G276000, GQ55_3G378500, GQ55_3G419000, GQ55_2G033400, GQ55_2G303800, GQ55_2G306000, GQ55_2G368200, GQ55_2G426200, GQ55_1G034000, GQ55_1G084600, GQ55_1G088400, GQ55_1G166500, GQ55_1G363300, GQ55_1G404700, GQ55_1G437500
Histone deacetylation, and Methyl-CpG DNA binding: GQ55_9G162900, GQ55_9G431200, GQ55_9G450700, GQ55_8G228400, GQ55_8G228100, GQ55_8G228200, GQ55_7G054000, GQ55_7G064700, GQ55_7G130200, GQ55_7G243800, GQ55_6G065200, GQ55_6G075800, GQ55_6G077200, GQ55_6G076800, GQ55_6G149500, GQ55_6G255300, GQ55_5G069600, GQ55_5G240700, GQ55_5G239700, GQ55_5G246100, GQ55_5G267200, GQ55_5G269000, GQ55_5G449600, GQ55_5G449500, GQ55_4G018800, GQ55_4G072100, GQ55_4G081600, GQ55_4G100700, GQ55_4G106200, GQ55_4G312400, GQ55_4G315100, GQ55_4G324600, GQ55_3G048200, GQ55_3G097500, GQ55_3G200600, GQ55_3G252000, GQ55_3G276000, GQ55_3G419000, GQ55_2G033400, GQ55_2G303800, GQ55_2G306000, GQ55_2G368200, GQ55_2G426200, GQ55_1G034000, GQ55_1G084600, GQ55_1G088400, GQ55_1G166500, GQ55_1G363300, GQ55_1G404700, GQ55_1G437500
Histone deacetylation, and Methyl-CpG DNA binding: GQ55_9G162900, GQ55_9G431200, GQ55_9G450700, GQ55_8G228400, GQ55_8G228100, GQ55_8G228200, GQ55_7G054000, GQ55_7G064700, GQ55_7G130200, GQ55_7G243800, GQ55_6G065200, GQ55_6G076800, GQ55_6G149500, GQ55_6G255300, GQ55_5G069600, GQ55_5G240700, GQ55_5G239700, GQ55_5G267200, GQ55_5G269000, GQ55_5G449500, GQ55_4G018800, GQ55_4G072100, GQ55_4G081600, GQ55_4G100700, GQ55_4G106200, GQ55_4G312400, GQ55_4G315100, GQ55_4G324600, GQ55_3G048200, GQ55_3G097500, GQ55_3G200600, GQ55_3G252000, GQ55_3G276000, GQ55_3G419000, GQ55_2G033400, GQ55_2G303800, GQ55_2G306000, GQ55_2G368200, GQ55_2G426200, GQ55_1G084600, GQ55_1G088400, GQ55_1G166500, GQ55_1G363300, GQ55_1G404700, GQ55_1G437500
Mixed, incl. Histone deacetylase family, and Methyl-CpG DNA binding: GQ55_9G162900, GQ55_9G431200, GQ55_9G450700, GQ55_7G054000, GQ55_7G064700, GQ55_7G130200, GQ55_7G243800, GQ55_6G065200, GQ55_6G149500, GQ55_6G255300, GQ55_5G069600, GQ55_5G240700, GQ55_5G239700, GQ55_5G267200, GQ55_5G269000, GQ55_4G018800, GQ55_4G072100, GQ55_4G081600, GQ55_4G100700, GQ55_4G106200, GQ55_4G312400, GQ55_4G315100, GQ55_4G324600, GQ55_3G048200, GQ55_3G097500, GQ55_3G200600, GQ55_3G252000, GQ55_3G276000, GQ55_3G419000, GQ55_2G033400, GQ55_2G303800, GQ55_2G306000, GQ55_2G368200, GQ55_2G426200, GQ55_1G084600, GQ55_1G088400, GQ55_1G166500, GQ55_1G363300, GQ55_1G404700, GQ55_1G437500
Mixed, incl. Histone deacetylase family, and Methyl-CpG DNA binding: GQ55_9G431200, GQ55_7G054000, GQ55_7G130200, GQ55_7G243800, GQ55_6G065200, GQ55_6G149500, GQ55_6G255300, GQ55_5G069600, GQ55_5G269000, GQ55_4G081600, GQ55_4G106200, GQ55_4G315100, GQ55_4G324600, GQ55_3G200600, GQ55_3G276000, GQ55_3G419000, GQ55_2G033400, GQ55_2G306000, GQ55_2G368200, GQ55_2G426200, GQ55_1G084600, GQ55_1G166500, GQ55_1G363300, GQ55_1G437500
Histone deacetylase family, and HDACs deacetylate histones: GQ55_9G431200, GQ55_7G054000, GQ55_7G130200, GQ55_7G243800, GQ55_6G149500, GQ55_5G069600, GQ55_5G269000, GQ55_4G081600, GQ55_4G106200, GQ55_4G315100, GQ55_4G324600, GQ55_3G200600, GQ55_2G033400, GQ55_2G306000, GQ55_2G368200, GQ55_2G426200, GQ55_1G084600, GQ55_1G166500, GQ55_1G437500
Mixed, incl. Histone deacetylase, and HDACs deacetylate histones: GQ55_9G431200, GQ55_7G054000, GQ55_7G130200, GQ55_7G243800, GQ55_5G069600, GQ55_5G269000, GQ55_4G315100, GQ55_4G324600, GQ55_2G426200, GQ55_1G084600, GQ55_1G166500, GQ55_1G437500
Mixed, incl. Domain of unknown function DUF1087, and Histone deacetylase class II, eukaryotic-type: GQ55_4G315100, GQ55_4G324600, GQ55_2G426200, GQ55_1G084600, GQ55_1G166500
Histone deacetylase domain, and AT-rich interactive domain-containing protein 3: GQ55_6G149500, GQ55_4G081600, GQ55_4G106200, GQ55_3G200600, GQ55_2G033400
Mixed, incl. Histone deacetylase domain, and F-box-like/WD repeat-containing protein Ebi-like: GQ55_9G162900, GQ55_7G064700, GQ55_5G240700, GQ55_5G239700, GQ55_5G267200, GQ55_4G072100, GQ55_4G100700, GQ55_3G048200, GQ55_3G252000, GQ55_2G303800, GQ55_1G088400, GQ55_1G404700
Histone deacetylase domain, and F-box-like/WD repeat-containing protein Ebi-like: GQ55_7G064700, GQ55_5G239700, GQ55_4G072100, GQ55_4G100700, GQ55_3G252000, GQ55_1G088400
Mixed, incl. F-box-like/WD repeat-containing protein Ebi-like, and Histone deacetylase domain: GQ55_9G162900, GQ55_5G240700, GQ55_5G267200, GQ55_3G048200, GQ55_2G303800, GQ55_1G404700
Mixed, incl. EGF-like calcium-binding, conserved site, and RNA polymerase II CTD heptapeptide repeat kinase activity: GQ55_9G028100, GQ55_9G028000, GQ55_9G088000, GQ55_9G144700, GQ55_9G144800, GQ55_9G146500, GQ55_9G153100, GQ55_9G218200, GQ55_9G512000, GQ55_8G035900, GQ55_8G055100, GQ55_8G055700, GQ55_8G226200, GQ55_8G247500, GQ55_8G248300, GQ55_8G250400, GQ55_8G250300, GQ55_7G068500, GQ55_7G212900, GQ55_7G212600, GQ55_7G213100, GQ55_7G297500, GQ55_6G079400, GQ55_6G241700, GQ55_6G243200, GQ55_6G243400, GQ55_5G186400, GQ55_5G454400, GQ55_5G486200, GQ55_4G037900, GQ55_4G107900, GQ55_4G240000, GQ55_4G355800, GQ55_4G370700, GQ55_3G037400, GQ55_3G128600, GQ55_3G299300, GQ55_3G306500, GQ55_3G395800, GQ55_3G395900, GQ55_3G397300, GQ55_3G398200, GQ55_3G399100, GQ55_3G398900, GQ55_3G433000, GQ55_3G466700, GQ55_3G466400, GQ55_2G102800, GQ55_2G218000, GQ55_2G226300, GQ55_2G273800, GQ55_2G288800, GQ55_2G385600, GQ55_1G107900, GQ55_1G143900, GQ55_1G177000, GQ55_1G306200, GQ55_1G429900
Mixed, incl. Receptor-like kinase WAK-like, and RNA polymerase II CTD heptapeptide repeat kinase activity: GQ55_9G028100, GQ55_9G088000, GQ55_9G144700, GQ55_9G146500, GQ55_9G153100, GQ55_9G218200, GQ55_9G512000, GQ55_8G035900, GQ55_8G055100, GQ55_8G055700, GQ55_8G226200, GQ55_8G247500, GQ55_8G248300, GQ55_8G250400, GQ55_7G068500, GQ55_7G213100, GQ55_6G079400, GQ55_6G241700, GQ55_6G243200, GQ55_6G243400, GQ55_5G186400, GQ55_5G454400, GQ55_5G486200, GQ55_4G037900, GQ55_4G107900, GQ55_4G240000, GQ55_4G355800, GQ55_4G370700, GQ55_3G037400, GQ55_3G128600, GQ55_3G306500, GQ55_3G395800, GQ55_3G395900, GQ55_3G397300, GQ55_3G398200, GQ55_3G399100, GQ55_3G398900, GQ55_3G433000, GQ55_3G466700, GQ55_3G466400, GQ55_2G102800, GQ55_2G218000, GQ55_2G273800, GQ55_2G385600, GQ55_1G107900, GQ55_1G143900, GQ55_1G177000, GQ55_1G306200, GQ55_1G429900
Mixed, incl. Calcium-binding EGF-like domain, and RNA polymerase II CTD heptapeptide repeat kinase activity: GQ55_9G028100, GQ55_9G088000, GQ55_9G144700, GQ55_9G146500, GQ55_9G153100, GQ55_9G218200, GQ55_9G512000, GQ55_8G035900, GQ55_8G055100, GQ55_8G055700, GQ55_8G226200, GQ55_8G247500, GQ55_8G248300, GQ55_8G250400, GQ55_7G068500, GQ55_7G213100, GQ55_6G079400, GQ55_6G241700, GQ55_6G243200, GQ55_5G186400, GQ55_5G454400, GQ55_5G486200, GQ55_4G037900, GQ55_4G107900, GQ55_4G240000, GQ55_4G355800, GQ55_4G370700, GQ55_3G037400, GQ55_3G128600, GQ55_3G395800, GQ55_3G395900, GQ55_3G397300, GQ55_3G398200, GQ55_3G398900, GQ55_3G433000, GQ55_3G466700, GQ55_3G466400, GQ55_2G273800, GQ55_2G385600, GQ55_1G107900, GQ55_1G143900, GQ55_1G177000, GQ55_1G306200, GQ55_1G429900
Mixed, incl. Calcium-binding EGF-like domain, and RNA polymerase II CTD heptapeptide repeat kinase activity: GQ55_9G088000, GQ55_9G144700, GQ55_9G153100, GQ55_9G218200, GQ55_9G512000, GQ55_8G035900, GQ55_8G055100, GQ55_8G055700, GQ55_8G226200, GQ55_8G247500, GQ55_8G250400, GQ55_7G068500, GQ55_7G213100, GQ55_6G079400, GQ55_6G241700, GQ55_6G243200, GQ55_5G186400, GQ55_5G454400, GQ55_4G037900, GQ55_4G107900, GQ55_4G240000, GQ55_4G355800, GQ55_4G370700, GQ55_3G037400, GQ55_3G128600, GQ55_3G395800, GQ55_3G397300, GQ55_3G398200, GQ55_3G398900, GQ55_3G433000, GQ55_3G466700, GQ55_3G466400, GQ55_2G273800, GQ55_1G107900, GQ55_1G143900, GQ55_1G306200
Mixed, incl. RNA polymerase II CTD heptapeptide repeat kinase activity, and Calcium-binding EGF-like domain: GQ55_9G088000, GQ55_9G144700, GQ55_9G153100, GQ55_9G218200, GQ55_9G512000, GQ55_8G035900, GQ55_8G055100, GQ55_8G226200, GQ55_8G247500, GQ55_8G250400, GQ55_7G068500, GQ55_6G079400, GQ55_6G241700, GQ55_6G243200, GQ55_5G186400, GQ55_4G037900, GQ55_4G107900, GQ55_4G240000, GQ55_4G355800, GQ55_4G370700, GQ55_3G037400, GQ55_3G128600, GQ55_3G395800, GQ55_3G397300, GQ55_3G398200, GQ55_3G398900, GQ55_3G433000, GQ55_3G466400, GQ55_1G107900, GQ55_1G143900, GQ55_1G306200
Mixed, incl. Zinc finger, TAZ-type, and Nuclear Receptor transcription pathway: GQ55_9G020800, GQ55_9G020900, GQ55_9G025400, GQ55_9G037100, GQ55_9G101300, GQ55_9G261600, GQ55_9G387900, GQ55_9G641000, GQ55_9G651500, GQ55_8G153400, GQ55_8G165000, GQ55_8G253900, GQ55_7G170100, GQ55_7G186400, GQ55_6G227600, GQ55_5G052400, GQ55_5G060500, GQ55_5G281900, GQ55_5G421300, GQ55_5G433800, GQ55_5G432300, GQ55_5G487500, GQ55_5G503100, GQ55_5G527700, GQ55_4G021300, GQ55_4G102800, GQ55_4G102900, GQ55_4G259000, GQ55_4G277700, GQ55_4G296100, GQ55_3G123800, GQ55_3G159900, GQ55_3G270800, GQ55_3G422300, GQ55_2G048500, GQ55_2G073600, GQ55_2G230300, GQ55_2G283800, GQ55_2G454100, GQ55_2G470200, GQ55_1G030300, GQ55_1G054200, GQ55_1G276400, GQ55_1G286000, GQ55_1G373500, GQ55_1G400000
Mixed, incl. Zinc finger, TAZ-type, and Protein arginine N-methyltransferase: GQ55_9G020800, GQ55_9G261600, GQ55_9G387900, GQ55_9G651500, GQ55_8G153400, GQ55_8G165000, GQ55_8G253900, GQ55_7G186400, GQ55_5G052400, GQ55_5G060500, GQ55_5G281900, GQ55_5G433800, GQ55_5G432300, GQ55_5G503100, GQ55_4G021300, GQ55_4G102800, GQ55_4G102900, GQ55_4G259000, GQ55_4G277700, GQ55_3G422300, GQ55_2G230300, GQ55_1G030300, GQ55_1G286000, GQ55_1G373500
Mixed, incl. Zinc finger, TAZ-type, and Protein arginine N-methyltransferase: GQ55_9G261600, GQ55_9G387900, GQ55_9G651500, GQ55_8G253900, GQ55_7G186400, GQ55_5G052400, GQ55_5G060500, GQ55_5G281900, GQ55_5G433800, GQ55_5G432300, GQ55_5G503100, GQ55_4G021300, GQ55_4G102800, GQ55_4G102900, GQ55_4G277700, GQ55_3G422300, GQ55_1G030300, GQ55_1G286000
Mixed, incl. Zinc finger, TAZ-type, and Protein arginine N-methyltransferase: GQ55_9G261600, GQ55_9G387900, GQ55_7G186400, GQ55_5G052400, GQ55_5G281900, GQ55_5G433800, GQ55_5G432300, GQ55_4G021300, GQ55_4G102800, GQ55_4G102900, GQ55_3G422300, GQ55_1G286000
Mixed, incl. Zinc finger, TAZ-type, and Transcription factor RKD-like: GQ55_9G387900, GQ55_5G052400, GQ55_5G281900, GQ55_5G433800, GQ55_4G102800, GQ55_1G286000
Mixed, incl. EGF-type aspartate/asparagine hydroxylation site, and RNA polymerase II CTD heptapeptide repeat kinase activity: GQ55_9G088000, GQ55_9G144700, GQ55_9G153100, GQ55_9G512000, GQ55_8G055100, GQ55_8G226200, GQ55_8G247500, GQ55_8G250400, GQ55_7G068500, GQ55_6G079400, GQ55_6G241700, GQ55_6G243200, GQ55_5G186400, GQ55_4G107900, GQ55_4G240000, GQ55_4G355800, GQ55_3G128600, GQ55_3G397300, GQ55_3G398900, GQ55_3G433000, GQ55_3G466400, GQ55_1G107900, GQ55_1G143900, GQ55_1G306200
Mostly uncharacterized, incl. Tyrosine-protein kinase, catalytic domain, and Jacalin-like lectin domain, plant: GQ55_9G088000, GQ55_9G153100, GQ55_9G512000, GQ55_8G226200, GQ55_8G247500, GQ55_6G079400, GQ55_6G243200, GQ55_4G107900, GQ55_4G240000, GQ55_4G355800, GQ55_3G466400, GQ55_1G143900
Mixed, incl. Zinc finger, TAZ-type, and Transcription regulator Fhl1/FHA1: GQ55_9G261600, GQ55_7G186400, GQ55_5G432300, GQ55_4G021300, GQ55_4G102900, GQ55_3G422300
Mixed, incl. TAZ zinc finger, present in p300 and CBP, and Transcription factor RKD-like: GQ55_9G651500, GQ55_8G253900, GQ55_5G060500, GQ55_5G503100, GQ55_4G277700, GQ55_1G030300
Mixed, incl. Tyrosine-protein kinase, catalytic domain, and Adaptor protein Cbl, N-terminal domain superfamily: GQ55_9G153100, GQ55_8G247500, GQ55_6G243200, GQ55_4G107900, GQ55_4G240000, GQ55_4G355800
Mixed, incl. TAZ zinc finger, and Transcription regulator Fhl1/FHA1: GQ55_9G020800, GQ55_8G153400, GQ55_8G165000, GQ55_4G259000, GQ55_2G230300, GQ55_1G373500
Mixed, incl. Nuclear Receptor transcription pathway, and Transcription factor AIG1-like: GQ55_9G020900, GQ55_9G025400, GQ55_9G037100, GQ55_9G101300, GQ55_9G641000, GQ55_7G170100, GQ55_6G227600, GQ55_5G421300, GQ55_5G487500, GQ55_5G527700, GQ55_4G296100, GQ55_3G123800, GQ55_3G159900, GQ55_3G270800, GQ55_2G048500, GQ55_2G073600, GQ55_2G283800, GQ55_2G454100, GQ55_2G470200, GQ55_1G054200, GQ55_1G276400, GQ55_1G400000
Nuclear Receptor transcription pathway, and Transcription factor AIG1-like: GQ55_9G020900, GQ55_9G641000, GQ55_7G170100, GQ55_6G227600, GQ55_5G421300, GQ55_5G487500, GQ55_5G527700, GQ55_2G073600, GQ55_2G283800, GQ55_2G470200, GQ55_1G276400, GQ55_1G400000
Nuclear Receptor transcription pathway, and Transcription factor AIG1-like: GQ55_9G020900, GQ55_5G421300, GQ55_5G527700, GQ55_2G283800, GQ55_2G470200, GQ55_1G400000
Nuclear Receptor transcription pathway, and Transcription factor AIG1-like: GQ55_9G641000, GQ55_7G170100, GQ55_6G227600, GQ55_5G487500, GQ55_2G073600, GQ55_1G276400
Mixed, incl. Positive regulation of transcription from RNA polymerase II promoter involved in unfolded protein response, and bZIP transcription factor RISBZ3/4/5: GQ55_9G101300, GQ55_3G159900, GQ55_3G270800, GQ55_2G048500, GQ55_2G454100, GQ55_1G054200
Mixed, incl. SNF2, N-terminal, and H4 histone acetyltransferase complex: GQ55_9G037000, GQ55_9G089500, GQ55_9G474600, GQ55_9G599000, GQ55_9G602800, GQ55_9G617700, GQ55_9G645900, GQ55_7G043800, GQ55_7G045200, GQ55_7G293800, GQ55_7G293700, GQ55_7G293900, GQ55_7G294300, GQ55_6G002400, GQ55_6G097500, GQ55_5G016300, GQ55_5G100400, GQ55_5G135900, GQ55_5G271000, GQ55_5G384100, GQ55_5G475100, GQ55_5G541300, GQ55_4G012800, GQ55_4G013500, GQ55_4G077900, GQ55_4G078000, GQ55_4G346100, GQ55_3G094000, GQ55_3G100200, GQ55_3G146000, GQ55_3G147000, GQ55_3G187400, GQ55_3G234200, GQ55_3G282900, GQ55_3G435500, GQ55_2G064700, GQ55_2G090200, GQ55_2G101400, GQ55_2G201200, GQ55_2G226800, GQ55_2G281600, GQ55_2G345100, GQ55_2G347500, GQ55_2G404400, GQ55_2G412800, GQ55_2G441900, GQ55_2G448200, GQ55_2G452900, GQ55_2G484900, GQ55_1G114500, GQ55_1G127400, GQ55_1G238200, GQ55_1G246400, GQ55_1G321200, GQ55_1G335800, GQ55_1G346400, GQ55_1G357600, GQ55_1G399800
Mixed, incl. INO80-type complex, and ATP-dependent chromatin remodeler activity: GQ55_9G037000, GQ55_9G089500, GQ55_9G474600, GQ55_9G599000, GQ55_9G617700, GQ55_9G645900, GQ55_7G043800, GQ55_7G045200, GQ55_7G293700, GQ55_7G293900, GQ55_7G294300, GQ55_6G002400, GQ55_6G097500, GQ55_5G016300, GQ55_5G100400, GQ55_5G135900, GQ55_5G271000, GQ55_5G384100, GQ55_5G475100, GQ55_4G012800, GQ55_4G013500, GQ55_4G346100, GQ55_3G094000, GQ55_3G100200, GQ55_3G146000, GQ55_3G147000, GQ55_3G187400, GQ55_3G234200, GQ55_3G435500, GQ55_2G064700, GQ55_2G101400, GQ55_2G201200, GQ55_2G226800, GQ55_2G281600, GQ55_2G345100, GQ55_2G347500, GQ55_2G404400, GQ55_2G412800, GQ55_2G441900, GQ55_2G448200, GQ55_2G452900, GQ55_1G114500, GQ55_1G127400, GQ55_1G246400, GQ55_1G321200, GQ55_1G335800, GQ55_1G346400, GQ55_1G357600
DNA Damage Recognition in GG-NER, and SNF2, N-terminal: GQ55_9G037000, GQ55_9G474600, GQ55_9G617700, GQ55_9G645900, GQ55_7G043800, GQ55_7G045200, GQ55_7G294300, GQ55_5G016300, GQ55_5G100400, GQ55_5G135900, GQ55_5G475100, GQ55_3G094000, GQ55_3G100200, GQ55_3G147000, GQ55_3G234200, GQ55_3G435500, GQ55_2G281600, GQ55_2G345100, GQ55_2G347500, GQ55_2G404400, GQ55_2G448200, GQ55_2G452900, GQ55_1G114500, GQ55_1G246400, GQ55_1G335800
DNA Damage Recognition in GG-NER, and High mobility group protein HMGB, plant: GQ55_9G037000, GQ55_9G474600, GQ55_9G617700, GQ55_9G645900, GQ55_7G043800, GQ55_7G294300, GQ55_5G016300, GQ55_5G100400, GQ55_5G475100, GQ55_3G094000, GQ55_3G100200, GQ55_3G147000, GQ55_3G234200, GQ55_3G435500, GQ55_2G281600, GQ55_2G345100, GQ55_2G347500, GQ55_2G404400, GQ55_2G448200, GQ55_1G335800
Ino80 complex, and INO80 complex, subunit Ies2: GQ55_9G037000, GQ55_9G474600, GQ55_9G617700, GQ55_9G645900, GQ55_7G043800, GQ55_7G294300, GQ55_5G100400, GQ55_5G475100, GQ55_3G094000, GQ55_3G147000, GQ55_3G234200, GQ55_3G435500, GQ55_2G281600, GQ55_2G404400, GQ55_1G335800
Ino80 complex, and Intermediate filament: GQ55_9G474600, GQ55_9G617700, GQ55_9G645900, GQ55_7G043800, GQ55_5G100400, GQ55_5G475100, GQ55_3G094000, GQ55_3G147000, GQ55_3G234200, GQ55_2G281600
